Pyrroloquinoline quinone biosynthesis in Actinomadura spongiicola

Class: Cofactor biosynthesis. Proteins placed by automatic annotation (unreviewed entries).

Member: pyrroloquinoline-quinone synthase (EC 1.3.3.11). Genes: pqqC (D0T12_29035, A0A372G8R6)
  6-(2-amino-2-carboxyethyl)-7,8-dioxo-1,2,3,4,7,8-hexahydroquinoline-2,4-dicarboxylate + 3 O2 = pyrroloquinoline quinone + 2 H2O2 + 2 H2O + H(+) [RHEA:10692]
Member: PqqA peptide cyclase (EC 1.21.98.4). Genes: pqqE (D0T12_29025, A0A372G9M1)
  [PQQ precursor protein] + S-adenosyl-L-methionine = E-Y cross-linked-[PQQ precursor protein] + 5'-deoxyadenosine + L-methionine + H(+) [RHEA:56836]
Other members. Genes: pqqD (D0T12_29030, A0A372G8Q2), pqqB (D0T12_29040, A0A372G8R2), pqqA (D0T12_29045, A0A372G8X3)
